Motor proteins - Petromyzon marinus (sea lamprey)
KEGG pathway pmrn04814
Organism: Petromyzon marinus (sea lamprey) (Eukaryotes > Animals > other Vertebrates > Jawless fishes)
Derived from the reference map by orthology, which does not show that the pathway is active here.
Class: Cellular Processes > Cell motility

Genes:
DCTN1 (116940587): dynactin subunit 1 isoform X1 [K04648]
116946217: actin, cytoplasmic 2-like [K05692]
116951639: actin, cytoplasmic type 5 [K05692]
116954743: myosin light chain 1 [K05738]
TNNC1 (116942457): troponin C, slow skeletal and cardiac muscles [K05865]
116949278: troponin C, slow skeletal and cardiac muscles [K05865]
116937310: tubulin alpha-1A chain [K07374]
116938693: tubulin alpha-1A chain-like [K07374]
116943764: tubulin alpha-1A chain-like [K07374]
116945539: tubulin alpha-8 chain-like [K07374]
116947505: tubulin alpha chain, testis-specific-like [K07374]
116947506: tubulin alpha-1A chain-like [K07374]
116947507: tubulin alpha chain, testis-specific-like [K07374]
116954703: tubulin alpha-8 chain-like [K07374]
116945827: tubulin beta chain-like [K07375]
116948606: tubulin beta chain-like [K07375]
116955455: tubulin beta-4 chain-like [K07375]
116957438: tubulin beta-4B chain-like [K07375]
116958197: tubulin beta-4B chain [K07375]
116958198: tubulin beta chain-like [K07375]
MYO3A (116938706): myosin-IIIb-like isoform X1 [K08834; EC 2.7.11.1]
116946071: tropomyosin alpha-4 chain-like [K09290]
116950645: tropomyosin alpha-4 chain-like [K09290]
116946236: myosin-10-like isoform X1 [K10352]
116955064: myosin-10-like [K10352]
116956211: LOW QUALITY PROTEIN: myosin-10-like [K10352]
116957283: myosin-9-like isoform X1 [K10352]
116957862: actin, other eukaryote [K10355]
116938511: unconventional myosin-Ie-like [K10356]
MYO1B (116938725): unconventional myosin-Ib-like isoform X1 [K10356]
116939111: unconventional myosin-Ic-like [K10356]
116941931: unconventional myosin-Ie-like isoform X1 [K10356]
116945055: unconventional myosin-Ib-like isoform X1 [K10356]
MYO1D (116948909): unconventional myosin-Id [K10356]
MYO1C (116950129): unconventional myosin-Ic isoform X1 [K10356]
MYO5A (116942206): unconventional myosin-Va-like isoform X1 [K10357]
MYO6 (116955573): unconventional myosin-VI [K10358]
116954506: unconventional myosin-VIIa-like [K10359]
MYO7A (116957890): unconventional myosin-VIIa [K10359]
MYO9A (116949060): unconventional myosin-IXa isoform X1 [K10360]
116950796: unconventional myosin-IXb-like isoform X1 [K10360]
MYO15A (116946077): unconventional myosin-XV [K10361]
116949492: unconventional myosin-XV-like [K10361]
116939194: unconventional myosin-XVIIIa-like [K10362]
116941926: unconventional myosin-XVIIIa-like isoform X1 [K10362]
116952366: F-actin-capping protein subunit alpha-2-like [K10364]
CAPZB (116937879): F-actin-capping protein subunit beta isoform X1 [K10365]
116945613: troponin I, slow skeletal muscle-like [K10371]
116956477: troponin I, slow skeletal muscle-like isoform X1 [K10371]
116942030: tropomyosin alpha-1 chain-like isoform X1 [K10373]
116953557: tropomyosin alpha-1 chain isoform X1 [K10373]
TUBG1 (116947369): tubulin gamma [K10389]
TUBD1 (116950091): tubulin delta [K10390]
TUBE1 (116946668): tubulin epsilon [K10391]
116946841: kinesin family member 1 [K10392]
116948837: kinesin family member 2/24 [K10393]
KIF3A (116942926): kinesin family member 3A [K10394]
116936956: kinesin family member 4 [K10395]
116938582: kinesin heavy chain-like [K10396; EC 5.6.1.3]
116940845: kinesin heavy chain-like isoform X1 [K10396; EC 5.6.1.3]
116948636: kinesin-1 heavy chain-like [K10396; EC 5.6.1.3]
116949592: kinesin heavy chain-like [K10396; EC 5.6.1.3]
116954782: kinesin heavy chain-like [K10396; EC 5.6.1.3]
KIF6 (116939487): kinesin family member 6/9 [K10397]
KIF9 (116940987): kinesin family member 6/9 [K10397]
KIF11 (116941170): kinesin family member 11 [K10398]
KIF15 (116954187): kinesin family member 15 [K10400]
116956416: kinesin family member 18A [K10401]
116955421: kinesin-like protein KIF20A isoform X1 [K10402]
KIF22 (116958417): kinesin family member 22 [K10403]
116947861: kinesin family member 26 [K10404]
KIFC1 (116958235): kinesin family member C1 (minus-end-directed kinesin ATPase) [K10405; EC 5.6.1.4]
116952185: kinesin family member C2/C3 [K10406]
116939785: kinesin light chain 1-like isoform X1 [K10407]
KLC1 (116943222): kinesin light chain 1 [K10407]
116947205: LOW QUALITY PROTEIN: kinesin light chain 1-like [K10407]
116953992: kinesin light chain 1-like isoform X1 [K10407]
DNAI1 (116942091): dynein axonemal intermediate chain 1 [K10409]
DNALI1 (116942708): dynein axonemal light intermediate chain 1 [K10410]
DNAL1 (116947769): dynein axonemal light chain 1 [K10411]
116951350: dynein axonemal light chain 4 [K10412]
DNAL4 (116952710): dynein axonemal light chain 4 [K10412]
116943368: cytoplasmic dynein 1 heavy chain 1-like [K10413]
116947827: cytoplasmic dynein 1 heavy chain 1-like isoform X1 [K10413]
DYNC2H1 (116955183): dynein cytoplasmic 2 heavy chain [K10414]
116944226: cytoplasmic dynein 1 light intermediate chain 1-like isoform X1 [K10416]
116952064: cytoplasmic dynein 1 light intermediate chain 1-like isoform X1 [K10416]
116938278: dynein light chain LC8-type [K10418]
DYNLRB1 (116952084): dynein light chain roadblock-type 1 [K10419]
DYNLT1 (116953016): dynein light chain Tctex-type 1/3 [K10420]
DCTN2 (116938584): dynactin 2 [K10424]
DCTN3 (116956802): dynactin 3 [K10425]
DCTN4 (116940301): dynactin 4 [K10426]
DCTN5 (116955209): dynactin 5 [K10427]
DCTN6 (116942172): dynactin 6 [K10428]
DNAI2 (116942796): dynein axonemal intermediate chain 2 [K11143]
116939851: troponin T, fast skeletal muscle isoforms-like [K12046]
116939766: actin, alpha cardiac muscle 2 [K12313]
116947790: actin, alpha cardiac muscle 2 [K12313]
116947153: actin, gamma-enteric smooth muscle [K12315]
116948542: unconventional myosin-X-like [K12559]
116948741: myosin light polypeptide 6-like [K12750]
116940820: myosin light polypeptide 6-like isoform X1 [K12751]
116948785: myosin light polypeptide 6-like isoform X1 [K12751]
116936843: myosin regulatory light chain 2, ventricular/cardiac muscle isoform-like [K12756]
116942628: myosin regulatory light chain 12A-like [K12757]
116946530: myosin regulatory light chain 12A [K12757]
116948821: protein Hook homolog 3-like [K16536]
116951826: protein Hook homolog 3-like isoform X1 [K16536]
116958773: beta-centractin isoform X1 [K16575]
ACTR10 (116939678): actin-related protein 10 [K16576]
BICDL1 (116939139): BICD family-like cargo adapter [K16756]
KIF23 (116939984): kinesin-like protein KIF23 isoform X1 [K17387]
MYO16 (116956261): LOW QUALITY PROTEIN: unconventional myosin-XVI-like [K17481]
116956012: myosin-7 isoform X1 [K17751]
116939472: kinesin-like protein KIF16B isoform X1 [K17916]
KIF17 (116946902): kinesin family member 17 [K20198]
KIF21A (116947585): kinesin-like protein KIF21A isoform X1 [K24185]
KIF27 (116941919): kinesin family member 27 [K24186]
DNAI3 (116943636): dynein axonemal intermediate chain 3 [K24722]
DNAI4 (116954457): dynein axonemal intermediate chain 4 [K24723]
KIFAP3 (116944810): kinesin-associated protein 3 [K25388]
116954126: dynein light chain Tctex-type 2 [K25419]
DYNLT4 (116951935): dynein light chain Tctex-type 4 [K25420]
116936869: dynein light chain Tctex-type 5 [K25421]
MYO19 (116950325): myosin XIX [K25838]
KIF19 (116946260): kinesin family member 19 [K26157]
